L-histidine biosynthesis in Brettanomyces naardenensis

Class: Amino-acid biosynthesis. Proteins placed by automatic annotation (unreviewed entries).

Sub-pathway: L-histidine from 5-phospho-alpha-D-ribose 1-diphosphate
Step 1 of 9: ATP phosphoribosyltransferase (EC 2.4.2.17). Genes: BRENAR_LOCUS4813 (A0A448YT33)
  1-(5-phospho-beta-D-ribosyl)-ATP + diphosphate = 5-phospho-alpha-D-ribose 1-diphosphate + ATP [RHEA:18473]
Step 3 of 9: phosphoribosyl-AMP cyclohydrolase (EC 3.5.4.19); phosphoribosyl-ATP diphosphatase (EC 3.6.1.31); histidinol dehydrogenase (EC 1.1.1.23). Genes: BRENAR_LOCUS434 (A0A448YFP1)
  1-(5-phospho-beta-D-ribosyl)-5'-AMP + H2O = 1-(5-phospho-beta-D-ribosyl)-5-[(5-phospho-beta-D-ribosylamino)methylideneamino]imidazole-4-carboxamide [RHEA:20049]
  1-(5-phospho-beta-D-ribosyl)-ATP + H2O = 1-(5-phospho-beta-D-ribosyl)-5'-AMP + diphosphate + H(+) [RHEA:22828]
  L-histidinol + 2 NAD(+) + H2O = L-histidine + 2 NADH + 3 H(+) [RHEA:20641]
Step 4 of 9: 1-(5-phosphoribosyl)-5-[(5-phosphoribosylamino)methylideneamino]imidazole-4-carboxamide isomerase (EC 5.3.1.16). Genes: BRENAR_LOCUS3892 (A0A448YQI6)
  1-(5-phospho-beta-D-ribosyl)-5-[(5-phospho-beta-D-ribosylamino)methylideneamino]imidazole-4-carboxamide = 5-[(5-phospho-1-deoxy-D-ribulos-1-ylimino)methylamino]-1-(5-phospho-beta-D-ribosyl)imidazole-4-carboxamide [RHEA:15469]
Step 5 of 9: imidazole glycerol-phosphate synthase (EC 4.3.2.10); glutaminase (EC 3.5.1.2). Genes: BRENAR_LOCUS3490 (A0A448YP93)
  5-[(5-phospho-1-deoxy-D-ribulos-1-ylimino)methylamino]-1-(5-phospho-beta-D-ribosyl)imidazole-4-carboxamide + L-glutamine = D-erythro-1-(imidazol-4-yl)glycerol 3-phosphate + 5-amino-1-(5-phospho-beta-D-ribosyl)imidazole-4-carboxamide + L-glutamate + H(+) [RHEA:24793]
  L-glutamine + H2O = L-glutamate + NH4(+) [RHEA:15889]
Step 6 of 9: imidazoleglycerol-phosphate dehydratase (EC 4.2.1.19). Genes: BRENAR_LOCUS3090 (A0A448YN31)
  D-erythro-1-(imidazol-4-yl)glycerol 3-phosphate = 3-(imidazol-4-yl)-2-oxopropyl phosphate + H2O [RHEA:11040]
Step 8 of 9: histidinol-phosphatase (EC 3.1.3.15). Genes: BRENAR_LOCUS2108 (A0A448YKB1)
  L-histidinol phosphate + H2O = L-histidinol + phosphate [RHEA:14465]
